Gemin5
Organism: Rattus norvegicus (translated from human by orthology)
Evidence: text mining, prediction, high-throughput screens or automatic expansion of pathway diagrams; not curated as such by hand
Identifier: D3ZGD0

Text-mined or predicted regulation:
1. Transcription factors without a cited paper, each regulates transcription of Gemin5: A0A8I5ZPH2 [ReMap, DoRothEA confidence D]; E2f4, Ets1, Gata3, Hnf4a, Tfap2c [PAZAR, DoRothEA confidence D]; Tp53 [ARACNe-GTEx, PAZAR, DoRothEA confidence D]